One subsystem of EMBL GEMs Pseudomonas litoralis 2SM5, a genome-scale metabolic model of Pseudomonas litoralis 2SM5: 3 reactions and 3 genes.
The model file names no subsystems; reactions are grouped by the subsystem or pathway that their identifiers have in BiGG, VMH, KEGG or MetaCyc, so a group may be only a fragment of its pathway.

1. Glycerate kinase, EC 2.7.1.31
   ATP + (R)-Glycerate -> 3-Phospho-D-glycerate + ADP + H+  (cytosol)
   Genes: WP_090275272.1

2. Glycolate dehydrogenase (NAD), EC 1.1.1.79
   Glyoxylate + H+ + Nicotinamide adenine dinucleotide - reduced -> Glycolate + Nicotinamide adenine dinucleotide  (cytosol)
   Genes: WP_090271959.1 or WP_090272736.1

3. Glycolate dehydrogenase (NADP), EC 1.1.1.79
   Glyoxylate + H+ + Nicotinamide adenine dinucleotide phosphate - reduced -> Glycolate + Nicotinamide adenine dinucleotide phosphate  (cytosol)
   Genes: WP_090271959.1 or WP_090272736.1

Genes: WP_090275272.1, WP_090271959.1, WP_090272736.1

Subsystem: Glyoxylate Metabolism